Organism: Erigeron canadensis
Source: MapMan bin assignment (PLAZA 5.0)

Genes assigned to this bin (1):
- ECA232G1651

MapMan bin: Chromatin organisation > DNA methylation > RNA-directed DNA methylation (RdDM) pathway > ssRNA polymerase (RDR2)
Identifier: 12.5.1.9
Parent bin: Chromatin organisation > DNA methylation > RNA-directed DNA methylation (RdDM) pathway
